Pentose phosphate pathway in Methanothrix soehngenii GP6

Class: Carbohydrate degradation. Proteins placed by automatic annotation (unreviewed entries).

Sub-pathway: D-ribose 5-phosphate from D-ribulose 5-phosphate (non-oxidative stage)
Step 1 of 1: ribose-5-phosphate isomerase (EC 5.3.1.6). Genes: rpiA (MCON_3136, F4BTP9)
  aldehydo-D-ribose 5-phosphate = D-ribulose 5-phosphate [RHEA:14657]
